MapMan bin: Protein homeostasis > ubiquitin-proteasome system > ubiquitin-fold protein conjugation > ubiquitin conjugation (ubiquitylation) > ubiquitin-ligase E3 activities > HECT-type E3 ligase activities
Species: Brachypodium distachyon
Database: MapMan bin assignment (PLAZA 5.0)
Identifier: 19.2.2.1.4.1
Parent bin: Protein homeostasis > ubiquitin-proteasome system > ubiquitin-fold protein conjugation > ubiquitin conjugation (ubiquitylation) > ubiquitin-ligase E3 activities
Child terms with annotated genes: Protein homeostasis > ubiquitin-proteasome system > ubiquitin-fold protein conjugation > ubiquitin conjugation (ubiquitylation) > ubiquitin-ligase E3 activities > HECT-type E3 ligase activities > monomeric E3 ubiquitin ligase (HECT) (10)

Protein homeostasis > ubiquitin-proteasome system > ubiquitin-fold protein conjugation > ubiquitin conjugation (ubiquitylation) > ubiquitin-ligase E3 activities > HECT-type E3 ligase activities > monomeric E3 ubiquitin ligase (HECT) (10):
Bradi4g33533, LOC100821130, LOC100821597, LOC100826048, LOC100826283, LOC100826319, LOC100826898, LOC100831829, LOC100833092, LOC100841930
